A KEGG organism pathway
Organism: Athene noctua (little owl) (Eukaryotes > Animals > Birds > Strigiformes)
Genes are placed on KEGG's reference pathway by orthology. The organism may not use every step.
Only part of this genome's gene assignments is listed here.

## Interactions and regulation (reference wiring, genes placed by orthology)
- Key: -> activation, -| inhibition, => induced expression, =| repressed expression, --- binding, -+- dissociation, ..> indirect effect, -/- lost interaction, ... state change.
- PEX1 is linked to PEX6 (relation type not given)
- PEX7 is linked to PEX5/PEX5L (relation type not given)
- PEX5/PEX5L is linked to PEX14 (relation type not given)

## Genes
- IDH1 (141962682): isocitrate dehydrogenase [K00031; EC 1.1.1.42]
- IDH2 (141965320): isocitrate dehydrogenase [K00031; EC 1.1.1.42]
- XDH (141956535): xanthine dehydrogenase/oxidase [K00106; EC 1.17.1.4, 1.17.3.2]
- ACOX3 (141959978): acyl-CoA oxidase [K00232; EC 1.3.3.6]
- ACOX1 (141967727): acyl-CoA oxidase [K00232; EC 1.3.3.6]
- DDO (141968585): D-aspartate oxidase [K00272; EC 1.4.3.1]
- DAO (141967365): D-amino-acid oxidase [K00273; EC 1.4.3.3]
- PIPOX (141968194): sarcosine oxidase / L-pipecolate oxidase [K00306; EC 1.5.3.1, 1.5.3.7]
- PHYH (141959423): phytanoyl-CoA hydroxylase [K00477; EC 1.14.11.18]
- CRAT (141968543): carnitine O-acetyltransferase [K00624; EC 2.3.1.7]
- GNPAT (141956290): glyceronephosphate O-acyltransferase [K00649; EC 2.3.1.42]
- AGPS (141962262): alkyldihydroxyacetonephosphate synthase [K00803; EC 2.5.1.26]
- MVK (141967409): mevalonate kinase [K00869; EC 2.7.1.36]
- MLYCD (141963636): malonyl-CoA decarboxylase [K01578; EC 4.1.1.9]
- HMGCLL1 (141955987): hydroxymethylglutaryl-CoA lyase [K01640; EC 4.1.3.4]
- HMGCL (141969868): hydroxymethylglutaryl-CoA lyase [K01640; EC 4.1.3.4]
- AMACR (141973725): alpha-methylacyl-CoA racemase [K01796; EC 5.1.99.4]
- ACSL1 (141960398): long-chain-fatty-acid---CoA ligase [K01897; EC 6.2.1.3]
- ACSL5 (141961506): long-chain-fatty-acid---CoA ligase [K01897; EC 6.2.1.3]
- ACSL3 (141962983): long-chain-fatty-acid---CoA ligase [K01897; EC 6.2.1.3]
- ACSL4 (141964631): long-chain-fatty-acid---CoA ligase [K01897; EC 6.2.1.3]
- ACSL6 (141965259): long-chain-fatty-acid---CoA ligase [K01897; EC 6.2.1.3]
- NUDT13 (141969047): NAD+ diphosphatase [K03426; EC 3.6.1.22]
- NUDT12 (141974013): NAD+ diphosphatase [K03426; EC 3.6.1.22]
- CAT (141965958): catalase [K03781; EC 1.11.1.6]
- SOD2 (141956256): superoxide dismutase, Fe-Mn family [K04564; EC 1.15.1.1]
- SOD1 (141959208): superoxide dismutase, Cu-Zn family [K04565; EC 1.15.1.1]
- ABCD2 (141959361): ATP-binding cassette, subfamily D (ALD), member 2 [K05676; EC 7.6.2.4]
- ABCD3 (141960697): ATP-binding cassette, subfamily D (ALD), member 3 [K05677; EC 7.6.2.4]
- ABCD4 (141962188): ATP-binding cassette, subfamily D (ALD), member 4 [K05678; EC 7.6.2.8]
- PEX2 (141957391): peroxin-2 [K06664; EC 2.3.2.27, 2.3.2.36]
- ACAA1 (141957804): acetyl-CoA acyltransferase 1 [K07513; EC 2.3.1.16]
- EHHADH (141963356): enoyl-CoA hydratase / 3-hydroxyacyl-CoA dehydrogenase / 3,2-trans-enoyl-CoA isomerase [K07514; EC 4.2.1.17, 1.1.1.35, 5.3.3.8]
- PECR (141962597): peroxisomal trans-2-enoyl-CoA reductase [K07753; EC 1.3.1.38]
- EPHX2 (141967134): soluble epoxide hydrolase / lipid-phosphate phosphatase [K08726; EC 3.3.2.10, 3.1.3.76]
- SCP2 (141960554): sterol carrier protein 2 [K08764; EC 2.3.1.176]
- ACOX2 (141964262): 3alpha,7alpha,12alpha-trihydroxy-5beta-cholestanoyl-CoA 24-hydroxylase [K10214; EC 1.17.99.3]
- HAO1 (141970425): (S)-2-hydroxy-acid oxidase [K11517; EC 1.1.3.15]
- HAO2 (141970781): (S)-2-hydroxy-acid oxidase [K11517; EC 1.1.3.15]
- HACL1 (141958037): 2-hydroxyacyl-CoA lyase [K12261; EC 4.1.2.63]
- DECR2 (141966653): 2,4-dienoyl-CoA reductase [(3E)-enoyl-CoA-producing], peroxisomal [K13237; EC 1.3.1.124]
- NOS2 (141968410): nitric-oxide synthase, inducible [K13241; EC 1.14.13.39]
- PMVK (141971642): phosphomevalonate kinase [K13273; EC 2.7.4.2]
- PRDX1 (141960599): peroxiredoxin 1 [K13279; EC 1.11.1.24]
- GSTK1 (141955890): glutathione S-transferase kappa 1 [K13299; EC 2.5.1.18]
- PEX16 (141962024): peroxin-16 [K13335]
- PEX3 (141956203): peroxin-3 [K13336]
- PEX19 (141971604): peroxin-19 [K13337]
- PEX1 (141957957): peroxin-1 [K13338; EC 3.6.4.-]
- PEX6 (141958190): peroxin-6 [K13339; EC 3.6.4.-]
- PEX7 (141956190): peroxin-7 [K13341]
- PEX5 (141955956): peroxin-5 [K13342]
- PEX5L (141963034): peroxin-5 [K13342]
- PEX14 (141969174): peroxin-14 [K13343]
- PEX12 (141968399): peroxin-12 [K13345]
- MPV17 (141955340): protein Mpv17 [K13348]
- PXMP4 (141966977): peroxisomal membrane protein 4 [K13350]
- PEX11B (141971710): peroxin-11B [K13352]
- SLC25A17 (141959112): solute carrier family 25 (peroxisomal adenine nucleotide transporter), member 17 [K13354]
- NUDT7 (141963869): peroxisomal coenzyme A diphosphatase NUDT7 [K17879; EC 3.6.1.77]

The pathway described above: Peroxisome - Athene noctua (little owl)
KEGG pathway anoc04146
Class: Cellular Processes > Transport and catabolism

Peroxisomes are essential organelles that play a key role in redox signalling and lipid homeostasis. They contribute to many crucial metabolic processes such as fatty acid oxidation, biosynthesis of ether lipids and free radical detoxification. The biogenesis of peroxisomes starts with the early peroxins PEX3, PEX16 and PEX19 and proceeds via several steps. The import of membrane proteins into peroxisomes needs PEX19 for recognition, targeting and insertion via docking at PEX3. Matrix proteins in the cytosol are recognized by peroxisomal targeting signals (PTS) and transported to the docking complex at the peroxisomal membrane. Peroxisomes' deficiencies lead to severe and often fatal inherited peroxisomal disorders (PD). PDs are usually classified in two groups. The first group is disorders of peroxisome biogenesis which include Zellweger syndrome, and the second group is single peroxisomal enzyme deficiencies.
